Aromatic amino acid biosynthesis in Labrys KNU-23

Genome GCF_008330945.1 (Alphaproteobacteria); 18 of 23 orthologous groups present.

- AroG1, 3-deoxy-D-arabino-heptulosonate 7-phosphate (DAHP) synthase (COG0722; EC 2.5.1.54): FZC33_RS13160 (WP_149251459.1, 360 aa)
- AroG2, 3-deoxy-D-arabino-heptulosonate 7-phosphate (DAHP) synthase (COG3200; EC 2.5.1.54): FZC33_RS30155 (WP_149254503.1, 461 aa)
- AroB, 3-dehydroquinate synthetase (COG0337; EC 4.2.3.4): FZC33_RS17075 (WP_149252147.1, 377 aa)
- AroQ, 3-dehydroquinate dehydratase (COG0757; EC 4.2.1.10): FZC33_RS11535 (WP_149251170.1, 147 aa)
- AroE, Shikimate 5-dehydrogenase (COG0169; EC 1.1.1.25): FZC33_RS01150 (WP_149249187.1, 270 aa), FZC33_RS08500 (WP_149250468.1, 317 aa), FZC33_RS21520 (WP_149252935.1, 277 aa)
- AroK, Shikimate kinase (COG0703; EC 2.7.1.71): FZC33_RS17070 (WP_149252146.1, 205 aa)
- AroA, 5-enolpyruvylshikimate-3-phosphate synthase (COG0128; EC 2.5.1.19): FZC33_RS12065 (WP_149251263.1, 428 aa), FZC33_RS22655 (WP_149253143.1, 258 aa)
- AroC, Chorismate synthase (COG0082; EC 4.2.3.5): FZC33_RS14135 (WP_149251636.1, 371 aa)
- PheA, Chorismate mutase (COG1605; EC 5.4.99.5): FZC33_RS06470 (WP_149250130.1, 106 aa), FZC33_RS08620 (WP_210249949.1, 218 aa), FZC33_RS10250 (WP_149250942.1, 108 aa), FZC33_RS18905 (WP_149252471.1, 264 aa)
- PheA2, Prephenate dehydratase (COG0077; EC 4.2.1.51): FZC33_RS24810 (WP_149253535.1, 287 aa)
- TyrA, Prephenate dehydrogenase (COG0287; EC 1.3.1.12): FZC33_RS05860 (WP_149250022.1, 275 aa), FZC33_RS18890 (WP_149252468.1, 309 aa)
- TrpE, Anthranilate/para-aminobenzoate synthases component I (COG0147): FZC33_RS10980 (WP_149251065.1, 503 aa), FZC33_RS26280 (WP_149253806.1, 723 aa), FZC33_RS31665 (WP_149254756.1, 461 aa)
- PabA, Anthranilate/para-aminobenzoate synthase component II (glutamine amidotransferase) (COG0512): FZC33_RS10990 (WP_149255246.1, 208 aa), FZC33_RS26280 (WP_149253806.1, 723 aa), FZC33_RS31660 (WP_149254755.1, 188 aa)
- TrpD, Anthranilate phosphoribosyltransferase glycosyltransferase domain (COG0547; EC 2.4.2.18): FZC33_RS10995 (WP_149251067.1, 336 aa)
- TrpF, Phosphoribosylanthranilate isomerase (COG0135; EC 5.3.1.24): FZC33_RS09535 (WP_149250643.1, 227 aa), FZC33_RS24325 (WP_149253450.1, 201 aa), FZC33_RS24540 (WP_149253486.1, 221 aa)
- TrpC, Indole-3-glycerol phosphate synthase (COG0134; EC 4.1.1.48): FZC33_RS11000 (WP_149251068.1, 267 aa)
- TrpA, Tryptophan synthase alpha chain (COG0159; EC 4.2.1.20): FZC33_RS24530 (WP_149253484.1, 275 aa)
- TrpB, Tryptophan synthase beta chain (COG0133; EC 4.2.1.20): FZC33_RS24535 (WP_149253485.1, 405 aa)
Not found in this genome: AroGA (COG2876), AroD (COG0710), AroK2 (COG1685), AroH (COG4401), TrpB2 (COG1350)
